Organism: Macaca nemestrina. Proteins placed by automatic annotation (unreviewed entries).

Sub-pathway: (R)-mevalonate from acetyl-CoA
Step 2 of 3: hydroxymethylglutaryl-CoA synthase (EC 2.3.3.10). Genes: ENSMNEG00000029688.1 (A0A2K6BGN5), ENSMNEG00000037230.1 (A0A2K6CVC6)
  acetoacetyl-CoA + acetyl-CoA + H2O = (3S)-3-hydroxy-3-methylglutaryl-CoA + CoA + H(+) [RHEA:10188]
Step 3 of 3: hydroxymethylglutaryl-CoA reductase (NADPH) (EC 1.1.1.34). Genes: ENSMNEG00000036782.1 (A0A2K6CST0)
  (R)-mevalonate + 2 NADP(+) + CoA = (3S)-3-hydroxy-3-methylglutaryl-CoA + 2 NADPH + 2 H(+) [RHEA:15989]

Pathway: (R)-mevalonate biosynthesis (metabolic intermediate biosynthesis) in Macaca nemestrina.
